Organism: Nocardia asteroides NBRC 15531. Proteins placed by automatic annotation (unreviewed entries).

Member: ribonucleoside-diphosphate reductase (EC 1.17.4.1). Genes: nrdE (NCAST_05_01160, U5E303), nrdF (NCAST_05_01280, U5E5Y7)
  a 2'-deoxyribonucleoside 5'-diphosphate + [thioredoxin]-disulfide + H2O = a ribonucleoside 5'-diphosphate + [thioredoxin]-dithiol [RHEA:23252]

Pathway: DNA replication (genetic information processing) in Nocardia asteroides NBRC 15531.
